# Refsum disease pathway

Organism: Ictidomys tridecemlineatus
Source: Rat Genome Database Pathway Ontology annotations
Evidence codes: ISO sequence orthology

An autosomal recessive disorder due to alterations in peroxisomal metabolic pathways manifesting in hearing loss and impaired vision.

Genes annotated directly: ISO from SMPDB (5):
Aldh3a2 Hacl1 Slc27a2 Abcd1 Abcd2

Identifier: PW:0001705
Synonyms: Heredopathia atactica polyneuritiformis pathway; HMSN type IV pathway; HSMN IV pathway; Refsum's disease pathway
Parent terms: is a inborn error of brain metabolic pathway
